MapMan bin: Lipid metabolism > sphingolipid biosynthesis > ceramide glucosyltransferase (GCS)
Species: Hordeum vulgare
Database: MapMan bin assignment (PLAZA 5.0)
Identifier: 5.4.12
Parent bin: Lipid metabolism > sphingolipid biosynthesis

Genes assigned to this bin (1):
- Horvu_MOREX_3H01G547900
